ErbB signaling pathway - Oryx dammah (scimitar-horned oryx)
KEGG pathway oda04012
Organism: Oryx dammah (scimitar-horned oryx) (Eukaryotes > Animals > Mammals > Artiodactyla)
Derived from the reference map by orthology, which does not show that the pathway is active here.
Class: Environmental Information Processing > Signal transduction

Interactions and regulation (reference wiring, genes placed by orthology)
  EGF activates EGFR.
  EGFR activates PLCG1/PLCG2, 120867072 [STAT5A]/120867075 [STAT5B], CRK/CRKL and SHC1 group (SHC1, SHC2, SHC3, SHC4) by phosphorylation.
  EGFR activates SRC and GRB2.
  PLCG1/PLCG2 is linked to CAMK2D group (CAMK2D, CAMK2A, CAMK2G, CAMK2B) via D-myo-Inositol 1,4,5-trisphosphate.
  PLCG1/PLCG2 is linked to PRKCA/PRKCB/PRKCG via Diacylglycerol.
  SRC activates PTK2 by phosphorylation.
  CRK/CRKL activates ABL1/ABL2.
  SHC1 group activates GRB2.
  GRB2 activates SOS1/SOS2.
  SOS1/SOS2 activates HRAS/KRAS/NRAS.
  HRAS/KRAS/NRAS activates BRAF/RAF1/ARAF.
  BRAF/RAF1/ARAF activates MAP2K1/MAP2K2/120860906 [MAP2K1] by phosphorylation.
  MAP2K1/MAP2K2/120860906 [MAP2K1] activates MAPK1/MAPK3/120882996 [ERK] by phosphorylation.
  MAPK1/MAPK3/120882996 [ERK] activates MYC and ELK1 by phosphorylation.
  GRB2 activates GAB1.
  GAB1 activates PIK3CB group (PIK3CB, PIK3CA, PIK3CD, PIK3R2, PIK3R1, 120856226 [PIK3R1_2_3]).
  PIK3CB group is linked to AKT2/AKT1/AKT3 via Phosphatidylinositol-3,4,5-trisphosphate.
  AKT2/AKT1/AKT3 activates MTOR by phosphorylation.
  AKT2/AKT1/AKT3 inhibits BAD, GSK3B, CDKN1B and CDKN1A by phosphorylation.
  MTOR activates RPS6KB1/RPS6KB2 by phosphorylation.
  MTOR inhibits EIF4EBP1 by phosphorylation.
  EGFR activates PLCG1/PLCG2, CBL/CBLB, 120867072 [STAT5A]/120867075 [STAT5B] and CRK/CRKL by phosphorylation.
  EGFR activates SRC and GRB2.
  EGFR acts indirectly on NCK1/NCK2.
  NCK1/NCK2 activates PAK1 group (PAK1, PAK2, PAK3, PAK4, PAK5, 120853219 [PAK6]).
  PAK1 group acts indirectly on MAP2K4/MAP2K7.
  MAP2K4/MAP2K7 activates MAPK10/MAPK9/MAPK8 by phosphorylation.
  MAPK10/MAPK9/MAPK8 activates JUN and ELK1 by phosphorylation.
  TGFA activates EGFR.
  AREG activates EGFR.
  BTC activates EGFR and 120854102 [ERBB4].
  120854102 [ERBB4] activates SHC1 group by phosphorylation.
  120854102 [ERBB4] activates GRB2 and PIK3CB group.
  120854102 [ERBB4] activates 120867072 [STAT5A]/120867075 [STAT5B] by phosphorylation.
  HBEGF activates EGFR and 120854102 [ERBB4].
  EREG activates EGFR and 120854102 [ERBB4].
  ERBB2 activates SHC1 group by phosphorylation.
  ERBB2 activates GRB2.
  NRG1 activates ERBB3 and 120854102 [ERBB4].
  ERBB3 activates PIK3CB group.
  NRG2 activates ERBB3 and 120854102 [ERBB4].
  The complex of ERBB3 + ERBB2 activates SHC1 group by phosphorylation.
  The complex of ERBB3 + ERBB2 activates GRB2.
  NRG3 activates 120854102 [ERBB4].
  NRG4 activates 120854102 [ERBB4].
  The complex of 120854102 [ERBB4] + ERBB2 activates SHC1 group by phosphorylation.
  The complex of 120854102 [ERBB4] + ERBB2 activates GRB2 and PIK3CB group.

Genes
  PIK3CB (120857849): phosphatidylinositol 4,5-bisphosphate 3-kinase catalytic subunit beta isoform [K00922; EC 2.7.1.153]
  PIK3CA (120871400): phosphatidylinositol 4,5-bisphosphate 3-kinase catalytic subunit alpha isoform [K00922; EC 2.7.1.153]
  PIK3CD (120880186): phosphatidylinositol 4,5-bisphosphate 3-kinase catalytic subunit delta isoform isoform X1 [K00922; EC 2.7.1.153]
  PLCG1 (120869330): 1-phosphatidylinositol 4,5-bisphosphate phosphodiesterase gamma-1 isoform X1 [K01116; EC 3.1.4.11]
  BAD (120874698): Bcl-2-antagonist of cell death [K02158]
  120856226: phosphatidylinositol 3-kinase regulatory subunit gamma [K02649]
  PIK3R2 (120864210): phosphatidylinositol 3-kinase regulatory subunit beta isoform X1 [K02649]
  PIK3R1 (120879604): phosphatidylinositol 3-kinase regulatory subunit alpha isoform X1 [K02649]
  PRKCA (120866588): protein kinase C alpha type isoform X1 [K02677; EC 2.7.11.13]
  HRAS (120874214): GTPase HRas isoform X1 [K02833]
  GSK3B (120871233): glycogen synthase kinase-3 beta isoform X1 [K03083; EC 2.7.11.26]
  SOS1 (120851694): son of sevenless homolog 1 isoform X1 [K03099]
  SOS2 (120853124): son of sevenless homolog 2 [K03099]
  EGF (120862277): LOW QUALITY PROTEIN: pro-epidermal growth factor [K04357]
  EGFR (120867903): epidermal growth factor receptor [K04361; EC 2.7.10.1]
  GRB2 (120866765): growth factor receptor-bound protein 2 [K04364]
  BRAF (120877657): serine/threonine-protein kinase B-raf isoform X1 [K04365; EC 2.7.11.1]
  RAF1 (120868108): RAF proto-oncogene serine/threonine-protein kinase isoform X1 [K04366; EC 2.7.11.1]
  MAP2K1 (120852527): dual specificity mitogen-activated protein kinase kinase 1 isoform X1 [K04368; EC 2.7.12.2]
  120860906: dual specificity mitogen-activated protein kinase kinase 1 isoform X1 [K04368; EC 2.7.12.2]
  MAP2K2 (120864821): dual specificity mitogen-activated protein kinase kinase 2 isoform X1 [K04369; EC 2.7.12.2]
  MAPK1 (120871418): mitogen-activated protein kinase 1 [K04371; EC 2.7.11.24]
  MAPK3 (120876943): mitogen-activated protein kinase 3 [K04371; EC 2.7.11.24]
  120882996: mitogen-activated protein kinase 1-like [K04371; EC 2.7.11.24]
  ELK1 (120882074): ETS domain-containing protein Elk-1 [K04375]
  MYC (120878883): myc proto-oncogene protein [K04377]
  PAK1 (120874285): serine/threonine-protein kinase PAK 1 [K04409; EC 2.7.11.1]
  PAK2 (120870187): serine\/threonine-protein kinase PAK 2 [K04410; EC 2.7.11.1]
  MAP2K4 (120865967): dual specificity mitogen-activated protein kinase kinase 4 isoform X1 [K04430; EC 2.7.12.2]
  MAP2K7 (120863895): dual specificity mitogen-activated protein kinase kinase 7 isoform X1 [K04431; EC 2.7.12.2]
  CRK (120866233): adapter molecule crk isoform X1 [K04438]
  CRKL (120871323): crk-like protein [K04438]
  MAPK10 (120861535): mitogen-activated protein kinase 10 isoform X1 [K04440; EC 2.7.11.24]
  MAPK9 (120864358): mitogen-activated protein kinase 9 isoform X1 [K04440; EC 2.7.11.24]
  MAPK8 (120865345): mitogen-activated protein kinase 8 isoform X1 [K04440; EC 2.7.11.24]
  JUN (120857086): transcription factor AP-1 [K04448]
  AKT2 (120872394): RAC-beta serine/threonine-protein kinase isoform X1 [K04456; EC 2.7.11.1]
  AKT1 (120875130): RAC-alpha serine/threonine-protein kinase [K04456; EC 2.7.11.1]
  AKT3 (120880303): RAC-gamma serine/threonine-protein kinase isoform X1 [K04456; EC 2.7.11.1]
  CAMK2D (120861703): calcium/calmodulin-dependent protein kinase type II subunit delta isoform X1 [K04515; EC 2.7.11.17]
  CAMK2A (120863412): calcium/calmodulin-dependent protein kinase type II subunit alpha isoform X1 [K04515; EC 2.7.11.17]
  CAMK2G (120865286): calcium/calmodulin-dependent protein kinase type II subunit gamma isoform X1 [K04515; EC 2.7.11.17]
  CAMK2B (120877497): calcium/calmodulin-dependent protein kinase type II subunit beta isoform X1 [K04515; EC 2.7.11.17]
  RPS6KB1 (120866437): ribosomal protein S6 kinase beta-1 isoform X1 [K04688; EC 2.7.11.1]
  RPS6KB2 (120874776): ribosomal protein S6 kinase beta-2 isoform X1 [K04688; EC 2.7.11.1]
  CBL (120876334): E3 ubiquitin-protein ligase CBL isoform X1 [K04707; EC 2.3.2.27]
  ERBB2 (120867212): receptor tyrosine-protein kinase erbB-2 [K05083; EC 2.7.10.1]
  ERBB3 (120857431): LOW QUALITY PROTEIN: receptor tyrosine-protein kinase erbB-3 [K05084; EC 2.7.10.1]
  120854102: receptor tyrosine-protein kinase erbB-4 [K05085; EC 2.7.10.1]
  NRG1 (120865632): neuregulin 1 [K05455]
  NRG2 (120863582): neuregulin 2 [K05456]
  NRG3 (120865349): neuregulin 3 [K05457]
  NRG4 (120875500): neuregulin 4 [K05458]
  SRC (120868632): proto-oncogene tyrosine-protein kinase Src [K05704; EC 2.7.10.2]
  PTK2 (120878853): focal adhesion kinase 1 isoform X1 [K05725; EC 2.7.10.2]
  PAK3 (120881393): serine\/threonine-protein kinase PAK 3 isoform X1 [K05733; EC 2.7.11.1]
  PAK4 (120872390): serine\/threonine-protein kinase PAK 4 isoform X1 [K05734; EC 2.7.11.1]
  120853219: serine\/threonine-protein kinase PAK 6 isoform X1 [K05735; EC 2.7.11.1]
  PAK5 (120869190): serine\/threonine-protein kinase PAK 5 [K05736; EC 2.7.11.1]
  PLCG2 (120873247): 1-phosphatidylinositol 4,5-bisphosphate phosphodiesterase gamma-2 [K05859; EC 3.1.4.11]
  SHC1 (120855734): SHC-transforming protein 1 [K06279]
  ABL1 (120852101): tyrosine-protein kinase ABL1 isoform X1 [K06619; EC 2.7.10.2]
  CDKN1B (120858866): cyclin-dependent kinase inhibitor 1B [K06624]
  CDKN1A (120870199): cyclin-dependent kinase inhibitor 1 [K06625]
  MTOR (120880214): serine/threonine-protein kinase mTOR [K07203; EC 2.7.11.1]
  EIF4EBP1 (120865656): eukaryotic translation initiation factor 4E-binding protein 1 [K07205]
  NCK1 (120857580): NCK adaptor protein 1 [K07365]
  KRAS (120858492): GTPase KRas isoform X1 [K07827]
  NRAS (120856043): GTPase NRas [K07828]
  HBEGF (120863572): heparin-binding EGF-like growth factor [K08523]
  TGFA (120851642): protransforming growth factor alpha isoform X1 [K08774]
  ARAF (120882071): serine\/threonine-protein kinase A-Raf isoform X1 [K08845; EC 2.7.11.1]
  ABL2 (120880521): tyrosine-protein kinase ABL2 isoform X1 [K08887; EC 2.7.10.2]
  GAB1 (120870896): GRB2-associated-binding protein 1 [K09593]
  AREG (120861445): amphiregulin [K09782]
  BTC (120861446): betacellulin [K09783]
  EREG (120861444): epiregulin [K09784]
  120867072: signal transducer and activator of transcription 5A isoform X1 [K11223]
  120867075: signal transducer and activator of transcription 5B isoform X1 [K11224]
  SHC2 (120864498): SHC-transforming protein 2 [K17447]
  SHC3 (120861915): SHC-transforming protein 3 [K17448]
  SHC4 (120852962): SHC-transforming protein 4 [K17449]
  PRKCB (120876193): protein kinase C beta type isoform X1 [K19662; EC 2.7.11.13]
  PRKCG (120871941): protein kinase C gamma type [K19663; EC 2.7.11.13]
  NCK2 (120851449): NCK adaptor protein 2 [K19862]
  CBLB (120852099): E3 ubiquitin-protein ligase CBL-B isoform X1 [K22517; EC 2.3.2.27]
